Organism: Rattus norvegicus (translated from human by orthology)

Regulation collected from pathway and interaction resources:
Nek1 acts on [this gene product] [HPRD, PhosphoPoint, SPIKE; PMID 15231747, 17145710]
Signalling regulators without a cited paper, each acts on [this gene product]: Trim24 [PhosphoPoint]
Binding partners, no direction known: A0A8I6A9D5 [HINT, HPRD, IntAct, Lit-BM-17, SPIKE; PMID 20531386, 21255825, 26496610, 33961781, 15231747, 17145710]; A6I4B2 [HINT, HPRD, IntAct, Lit-BM-17, SPIKE; PMID 11719186, 12419256, 17174896, 20531386, 26496610, 29906447, 30047866, 33961781, 25416956, 26186194, 16189514]; A6JH93 [HINT, HPRD, IntAct, Lit-BM-17, SPIKE; PMID 11719186, 12419256, 12788944, 20531386, 25043052, 26496610, 33961781, 15231747, 16189514]; A6JU28 [HINT, HPRD, IntAct, Lit-BM-17, SPIKE; PMID 11719186, 12419256, 17174896, 17545563, 20531386, 26496610, 29906447, 30047866, 33961781, 17145710]; Akr1a1 [HPRD, SPIKE; PMID 15231747, 16189514]; Dis3 [HINT, HPRD; PMID 20531386, 29906447, 30047866, 11719186]; Dxo [HPRD, SPIKE; PMID 15231747, 16189514]; Eef1a1 [HPRD, SPIKE; PMID 15231747, 16189514]; Eef1a1l1 [HPRD, SPIKE; PMID 15231747, 16189514]; Eef1a1l2 [HPRD, SPIKE; PMID 15231747, 16189514]; Exosc3 [HINT, HPRD, IntAct, Lit-BM-17, SPIKE; PMID 20531386, 20531389, 21255825, 26496610, 33961781, 15231747, 26186194, 16189514]; Exosc6 [HINT, HPRD; PMID 11719186, 20531386, 26496610, 33961781]; Exosc8 [HINT, HPRD; PMID 11719186, 20531386, 26496610, 33961781]; Exosc9 [HINT, HPRD, IntAct, Lit-BM-17, SPIKE; PMID 11719186, 12788944, 17174896, 20531386, 26496610, 29906447, 30047866, 33961781, 15231747, 30021884, 17145710]; Gadd45gip1 [HPRD, SPIKE; PMID 15231747]; Gtf2ird1 [HPRD, SPIKE; PMID 15231747, 16189514]; Hnrnpd [HPRD, SPIKE; PMID 15231747, 17145710]; Lrrc8d [HPRD, SPIKE; PMID 15231747, 16189514]; Mphosph6 [HINT, HPRD; PMID 20531386, 26496610, 28877463, 33961781, 11719186]; Mpzl1 [HPRD, SPIKE; PMID 15231747, 16189514]; Mtrex [HINT, HPRD; PMID 11719186, 33961781]; Skic2 [HPRD, SPIKE; PMID 15231747, 16189514]; Smpd4 [HPRD, SPIKE; PMID 15231747]

Target: Exosc4
Identifier: D4A4Y0